Organism: Parasitella parasitica. Proteins placed by automatic annotation (unreviewed entries).

Sub-pathway: glycerone phosphate from glycerol (oxidative route)
Step 2 of 2: glycerone kinase (EC 2.7.1.29); triokinase (EC 2.7.1.28). Genes: PARPA_11298.1 scaffold 43467 (A0A0B7NNB1)
  dihydroxyacetone + ATP = dihydroxyacetone phosphate + ADP + H(+) [RHEA:15773]
  D-glyceraldehyde + ATP = D-glyceraldehyde 3-phosphate + ADP + H(+) [RHEA:13941]

Pathway: glycerol fermentation (polyol metabolism) in Parasitella parasitica.
